Organism: Anaerofustis stercorihominis DSM 17244. Proteins placed by automatic annotation (unreviewed entries).

Member: thymidylate synthase (FAD) (EC 2.1.1.148). Genes: thyX (ANASTE_01924, B1C950)
  dUMP + (6R)-5,10-methylene-5,6,7,8-tetrahydrofolate + NADPH + H(+) = dTMP + (6S)-5,6,7,8-tetrahydrofolate + NADP(+) [RHEA:29043]

Pathway: dTTP biosynthesis (pyrimidine metabolism) in Anaerofustis stercorihominis DSM 17244.
